Isoprenoid biosynthesis in Denitrobacterium detoxificans NPOH1

Genome GCF_001643775.1 (Actinomycetota); 9 of 18 orthologous groups present.

- GpsA, Glycerol-3-phosphate dehydrogenase (COG0240; EC 1.1.1.94): AAY81_RS05370 (WP_066662339.1, 334 aa)
  (1) sn-glycerol 3-phosphate + NAD(+) = dihydroxyacetone phosphate + NADH + H(+). (2) sn-glycerol 3-phosphate + NADP(+) = dihydroxyacetone phosphate + NADPH + H(+)
- Idi, Isopentenyldiphosphate isomerase (COG1443; EC 5.3.3.2): AAY81_RS09255 (WP_066664310.1, 200 aa)
  isopentenyl diphosphate = dimethylallyl diphosphate
- Dxr, 1-deoxy-D-xylulose 5-phosphate reductoisomerase (COG0743; EC 1.1.1.267): AAY81_RS02510 (WP_066661004.1, 399 aa)
  2-C-methyl-D-erythritol 4-phosphate + NADP(+) = 1-deoxy-D-xylulose 5-phosphate + NADPH + H(+)
- IspA, Geranylgeranyl pyrophosphate synthase (COG0142; EC 2.5.1.10): AAY81_RS02255 (WP_066660853.1, 355 aa)
  isopentenyl diphosphate + (2E)-geranyl diphosphate = (2E,6E)-farnesyl diphosphate + diphosphate
- IspD, 2-C-methyl-D-erythritol 4-phosphate cytidylyltransferase (COG1211; EC 2.7.7.60): AAY81_RS01390 (WP_066660503.1, 291 aa), AAY81_RS02950 (WP_066661171.1, 241 aa)
  2-C-methyl-D-erythritol 4-phosphate + CTP + H(+) = 4-CDP-2-C-methyl-D-erythritol + diphosphate
- IspE, 4-diphosphocytidyl-2-C-methyl-D-erythritol 2-phosphate synthase (COG1947; EC 2.7.1.148): AAY81_RS07735 (WP_066663543.1, 326 aa)
  4-CDP-2-C-methyl-D-erythritol + ATP = 4-CDP-2-C-methyl-D-erythritol 2-phosphate + ADP + H(+)
- IspF, 2-C-methyl-D-erythritol 2,4-cyclodiphosphate synthase (COG0245; EC 4.6.1.12): AAY81_RS01395 (WP_066660505.1, 163 aa)
  4-CDP-2-C-methyl-D-erythritol 2-phosphate = 2-C-methyl-D-erythritol 2,4-cyclic diphosphate + CMP
- IspG, 4-hydroxy-3-methylbut-2-enyl diphosphate synthase IspG/GcpE (COG0821; EC 1.17.7.1;EC 1.17.7.3): AAY81_RS02580 (WP_074777196.1, 354 aa)
  (2E)-4-hydroxy-3-methylbut-2-enyl diphosphate + 2 oxidized [2Fe-2S]-[ferredoxin] + H2O = 2-C-methyl-D-erythritol 2,4-cyclic diphosphate + 2 reduced [2Fe-2S]-[ferredoxin] + H(+); (2E)-4-hydroxy-3-methylbut-2-enyl diphosphate + oxidized [flavodoxin] + H2O + 2 H(+) = 2-C-methyl-D-erythritol 2,4-cyclic diphosphate + reduced [flavodoxin]
- IspH, 4-Hydroxy-3-methylbut-2-enyl diphosphate reductase IspH (COG0761; EC 1.17.7.4): AAY81_RS05350 (WP_066662329.1, 281 aa)
  (1) isopentenyl diphosphate + 2 oxidized [2Fe-2S]-[ferredoxin] + H2O = (2E)-4-hydroxy-3-methylbut-2-enyl diphosphate + 2 reduced [2Fe-2S]-[ferredoxin] + 2 H(+). (2) dimethylallyl diphosphate + 2 oxidized [2Fe-2S]-[ferredoxin] + H2O = (2E)-4-hydroxy-3-methylbut-2-enyl diphosphate + 2 reduced [2Fe-2S]-[ferredoxin] + 2 H(+)
Not found in this genome: GlpA (COG0578), DAK1 (COG2376), GldA (COG0371), PksG (COG3425), HMG1 (COG1257), ERG12 (COG1577), ERG8 (COG3890), MVD1 (COG3407), LldD (COG1304)
